Organism: Pseudomonas arsenicoxydans. Proteins placed by automatic annotation (unreviewed entries).

Member: dTDP-4-dehydrorhamnose reductase (EC 1.1.1.133). Genes: rfbD (CUN61_03530, A0A4P6FW25), CUN61_08665 (A0A4P6G3U1)
  dTDP-beta-L-rhamnose + NADP(+) = dTDP-4-dehydro-beta-L-rhamnose + NADPH + H(+) [RHEA:21796]

Pathway: LPS O-antigen biosynthesis (bacterial outer membrane biogenesis) in Pseudomonas arsenicoxydans.
